A KEGG organism pathway
Organism: Mirounga leonina (Southern elephant seal) (Eukaryotes > Animals > Mammals > Carnivora)
The steps and any description are KEGG's general ones. This genome's genes are matched to them by orthology.

Interactions and regulation (reference wiring, genes placed by orthology):
* Estradiol-17beta binds ESR1/ESR2.
* Estradiol-17beta activates GPER1.
* GPER1 activates 118023087 [GNAS]/118024008 [GNAS]/118024010 [GNAS].
* 118023087 [GNAS]/118024008 [GNAS]/118024010 [GNAS] activates SRC and ADCY1 group (ADCY1, ADCY2, ADCY3, ADCY4, ADCY5, ADCY6, ADCY7, ADCY8, ADCY9).
* SRC activates MMP2/MMP9.
* MMP2/MMP9 activates HBEGF.
* HBEGF activates HBEGF.
* HBEGF activates EGFR.
* EGFR activates SHC1 group (SHC1, SHC2, SHC3, SHC4) and PIK3CB group (PIK3CB, PIK3CD, PIK3CA, PIK3R1, PIK3R3, PIK3R2).
* SHC1 group activates GRB2.
* GRB2 activates SOS1/SOS2.
* SOS1/SOS2 activates HRAS/KRAS/NRAS.
* HRAS/KRAS/NRAS activates RAF1.
* RAF1 activates MAP2K1/MAP2K2.
* MAP2K1/MAP2K2 activates MAPK3/MAPK1.
* MAPK3/MAPK1 activates ESR1/ESR2 and CREB1 group (CREB1, ATF2, ATF4, CREB3L1, CREB3, CREB3L3, CREB3L4, CREB3L2, CREB5, ATF6B) by phosphorylation.
* ESR1/ESR2 binds FOS/JUN/SP1.
* PIK3CB group indirectly activates AKT2/AKT1/AKT3.
* ADCY1 group activates 3',5'-Cyclic AMP.
* 3',5'-Cyclic AMP activates PRKACA/PRKACB.
* PRKACA/PRKACB inhibits RAF1.
* The complex of NCOA1/NCOA2/NCOA3 + ESR1/ESR2 induces expression of BCL2, EBAG9, KRT18 group (KRT18, KRT24, KRT25, KRT26, KRT28, KRT12, KRT20, KRT23, KRT39, KRT40, KRT32, KRT36, KRT15, KRT19, KRT14, KRT16, KRT17, KRT10, KRT13, KRT9, 118024879 [KRT1], 118024881 [KRT1], 118024883 [KRT1], 118024884 [KRT1], 118025076 [KRT1], 118025088 [KRT1], 118025095 [KRT1], 118025115 [KRT1], 118025152 [KRT1]), CTSD, 117998973 [TFF1], PGR and GREB1.
* The complex of NCOA1/NCOA2/NCOA3 + ESR1/ESR2 induces expression of 117998973 [TFF1], PGR, TGFA and RARA.
* POMC activates OPRM1.
* OPRM1 activates GNAI3 group (GNAI3, GNAI2, GNAI1, GNAO1).
* GNAI3 group activates KCNJ3 group (KCNJ3, KCNJ6, KCNJ9, KCNJ5).
* 4-Aminobutanoate activates GABBR2/GABBR1.
* GABBR2/GABBR1 activates GNAI3 group.
* GRM1 activates GNAQ.
* GNAQ activates PLCB3 group (PLCB3, PLCB2, PLCB4, PLCB1).
* PLCB3 group activates Diacylglycerol and D-myo-Inositol 1,4,5-trisphosphate.
* D-myo-Inositol 1,4,5-trisphosphate activates ITPR1/ITPR2/ITPR3.
* Diacylglycerol activates PRKCD.
* PRKCD activates ADCY1 group.
* PRKACA/PRKACB inhibits KCNJ3 group.
* PRKACA/PRKACB activates CREB1 group by phosphorylation.
* Calcium cation activates CALM2 group (CALM2, CALM1, CALML4, CALML6, CALM3, CALML3, 118016596 [CALM], 118012486 [CALM], 118020691 [CALM], 118021903 [CALM]).
* CALM2 group activates NOS3.
* NOS3 activates Nitric oxide.
* Nitric oxide activates CREB1 group.
* Estradiol-17beta activates ESR1/ESR2.
* ESR1/ESR2 activates SRC.
* SRC activates PIK3CB group and HRAS/KRAS/NRAS.
* AKT2/AKT1/AKT3 activates NOS3.

Genes:
* ESR1 (118001078): estrogen receptor [K08550]
* ESR2 (118002390): estrogen receptor beta isoform X1 [K08551]
* 118014942: LOW QUALITY PROTEIN: heat shock protein HSP 90-beta-like [K04079]
* HSP90AB1 (118001625): heat shock protein HSP 90-beta [K04079]
* HSP90AA1 (118002022): heat shock protein HSP 90-alpha [K04079]
* HSP90B1 (117998807): endoplasmin [K09487]
* FKBP5 (118001174): peptidyl-prolyl cis-trans isomerase FKBP5 [K09571; EC 5.2.1.8]
* FKBP4 (118025783): peptidyl-prolyl cis-trans isomerase FKBP4 isoform X1 [K09571; EC 5.2.1.8]
* HSPA1L (118027322): heat shock 70 kDa protein 1-like isoform X1 [K03283]
* HSPA8 (118013335): heat shock cognate 71 kDa protein [K03283]
* HSPA6 (118013784): LOW QUALITY PROTEIN: heat shock 70 kDa protein 6 [K03283]
* 118020648: LOW QUALITY PROTEIN: heat shock cognate 71 kDa protein-like [K03283]
* NCOA1 (118007647): nuclear receptor coactivator 1 isoform X1 [K09101; EC 2.3.1.48]
* NCOA2 (118014907): nuclear receptor coactivator 2 isoform X1 [K11255]
* NCOA3 (118011566): nuclear receptor coactivator 3 isoform X1 [K11256; EC 2.3.1.48]
* BCL2 (118004389): apoptosis regulator Bcl-2 isoform X1 [K02161]
* EBAG9 (118015130): receptor-binding cancer antigen expressed on SiSo cells [K22455]
* KRT18 (118008469): keratin, type I cytoskeletal 18 [K07604]
* 118024879: keratin, type I cuticular Ha1 isoform X1 [K07604]
* 118024881: keratin, type I cuticular Ha3-I [K07604]
* 118024883: keratin, type I cuticular Ha7-like [K07604]
* 118024884: keratin, type I cuticular Ha8-like [K07604]
* KRT24 (118025072): keratin, type I cytoskeletal 24 [K07604]
* KRT25 (118025074): keratin, type I cytoskeletal 25 [K07604]
* KRT26 (118025075): keratin, type I cytoskeletal 26 [K07604]
* 118025076: keratin, type I cytoskeletal 27 [K07604]
* KRT28 (118025077): keratin, type I cytoskeletal 28 [K07604]
* KRT12 (118025078): keratin, type I cytoskeletal 12 [K07604]
* KRT20 (118025079): keratin, type I cytoskeletal 20 [K07604]
* KRT23 (118025080): keratin, type I cytoskeletal 23 isoform X1 [K07604]
* KRT39 (118025082): keratin, type I cytoskeletal 39 [K07604]
* KRT40 (118025083): keratin, type I cytoskeletal 40 [K07604]
* KRT32 (118025087): keratin, type I cuticular Ha2 [K07604]
* 118025088: keratin, type I cuticular Ha5 [K07604]
* KRT36 (118025089): keratin, type I cuticular Ha6 [K07604]
* KRT15 (118025090): keratin, type I cytoskeletal 15 [K07604]
* KRT19 (118025091): keratin, type I cytoskeletal 19 [K07604]
* KRT14 (118025092): keratin, type I cytoskeletal 14 isoform X1 [K07604]
* KRT16 (118025093): LOW QUALITY PROTEIN: keratin, type I cytoskeletal 16 [K07604]
* KRT17 (118025094): keratin, type I cytoskeletal 17 isoform X1 [K07604]
* 118025095: LOW QUALITY PROTEIN: keratin, type I cytoskeletal 42-like [K07604]
* 118025115: keratin, type I cuticular Ha1-like [K07604]
* KRT10 (118025145): keratin, type I cytoskeletal 10 [K07604]
* 118025152: keratin, type I cuticular Ha8-like [K07604]
* KRT13 (118025153): keratin, type I cytoskeletal 13 [K07604]
* KRT9 (118025154): LOW QUALITY PROTEIN: keratin, type I cytoskeletal 9 [K07604]
* CTSD (118016198): cathepsin D [K01379; EC 3.4.23.5]
* GREB1 (118007599): protein GREB1 [K27477]
* 117998973: trefoil factor 1-like [K22456]
* PGR (118013416): progesterone receptor [K08556]
* TGFA (118007998): protransforming growth factor alpha isoform X1 [K08774]
* RARA (118024863): retinoic acid receptor alpha isoform X1 [K08527]
* FOS (118002212): proto-oncogene c-Fos [K04379]
* JUN (118019356): transcription factor AP-1 [K04448]
* SP1 (118008792): transcription factor Sp1 [K04684]
* GPER1 (117999272): G-protein coupled estrogen receptor 1 [K04246]
* 118023087: guanine nucleotide-binding protein G(s) subunit alpha [K04632]
* 118024008: guanine nucleotide-binding protein G(s) subunit alpha [K04632]
* 118024010: guanine nucleotide-binding protein G(s) subunit alpha [K04632]
* SRC (118011463): proto-oncogene tyrosine-protein kinase Src [K05704; EC 2.7.10.2]
* MMP2 (118023778): 72 kDa type IV collagenase [K01398; EC 3.4.24.24]
* MMP9 (118011551): matrix metalloproteinase-9 [K01403; EC 3.4.24.35]
* HBEGF (118016713): proheparin-binding EGF-like growth factor [K08523]
* ADCY1 (118024512): adenylate cyclase type 1 [K08041; EC 4.6.1.1]
* ADCY2 (118006264): adenylate cyclase type 2 [K08042; EC 4.6.1.1]
* ADCY3 (118007652): adenylate cyclase type 3 isoform X1 [K08043; EC 4.6.1.1]
* ADCY4 (118003693): adenylate cyclase type 4 isoform X1 [K08044; EC 4.6.1.1]
* ADCY5 (118007016): adenylate cyclase type 5 [K08045; EC 4.6.1.1]
* ADCY6 (118008901): adenylate cyclase type 6 isoform X1 [K08046; EC 4.6.1.1]
* ADCY7 (118023800): adenylate cyclase type 7 isoform X1 [K08047; EC 4.6.1.1]
* ADCY8 (118015219): adenylate cyclase type 8 [K08048; EC 4.6.1.1]
* ADCY9 (118021775): adenylate cyclase type 9 isoform X1 [K08049; EC 4.6.1.1]
* PRKACA (118005070): cAMP-dependent protein kinase catalytic subunit alpha [K04345; EC 2.7.11.11]
* PRKACB (118019227): cAMP-dependent protein kinase catalytic subunit beta isoform X1 [K04345; EC 2.7.11.11]
* CREB1 (118012101): cyclic AMP-responsive element-binding protein 1 isoform X1 [K05870]
* ATF2 (118012308): cyclic AMP-dependent transcription factor ATF-2 isoform X1 [K04450]
* ATF4 (117998657): cyclic AMP-dependent transcription factor ATF-4 [K04374]
* CREB3L1 (118015807): cyclic AMP-responsive element-binding protein 3-like protein 1 [K09048]
* CREB3 (118017967): cyclic AMP-responsive element-binding protein 3 isoform X1 [K09048]
* CREB3L3 (118005189): cyclic AMP-responsive element-binding protein 3-like protein 3 [K09048]
* CREB3L4 (118013832): cyclic AMP-responsive element-binding protein 3-like protein 4 isoform X1 [K09048]
* CREB3L2 (118021134): cyclic AMP-responsive element-binding protein 3-like protein 2 [K09048]
* CREB5 (118021299): cyclic AMP-responsive element-binding protein 5 [K09047]
* ATF6B (118027308): cyclic AMP-dependent transcription factor ATF-6 beta isoform X1 [K09049]
* EGFR (118024535): epidermal growth factor receptor [K04361; EC 2.7.10.1]
* SHC1 (118013864): SHC-transforming protein 1 isoform X1 [K06279]
* SHC2 (118004996): SHC-transforming protein 2 isoform X1 [K17447]
* SHC3 (118026255): SHC-transforming protein 3 [K17448]
* SHC4 (118002971): SHC-transforming protein 4 [K17449]
* GRB2 (118024273): growth factor receptor-bound protein 2 [K04364]
* SOS1 (118007794): son of sevenless homolog 1 [K03099]
* SOS2 (118002069): son of sevenless homolog 2 isoform X1 [K03099]
* HRAS (118016228): GTPase HRas isoform X1 [K02833]
* KRAS (118025572): GTPase KRas isoform X1 [K07827]
* NRAS (118000495): GTPase NRas [K07828]
* RAF1 (118005431): RAF proto-oncogene serine/threonine-protein kinase isoform X1 [K04366; EC 2.7.11.1]
* MAP2K1 (118003336): dual specificity mitogen-activated protein kinase kinase 1 isoform X1 [K04368; EC 2.7.12.2]
* MAP2K2 (118004882): dual specificity mitogen-activated protein kinase kinase 2 [K04369; EC 2.7.12.2]
* MAPK3 (117999637): mitogen-activated protein kinase 3 isoform X1 [K04371; EC 2.7.11.24]
* MAPK1 (117999826): mitogen-activated protein kinase 1 isoform X1 [K04371; EC 2.7.11.24]
* PIK3CB (118004424): phosphatidylinositol 4,5-bisphosphate 3-kinase catalytic subunit beta isoform [K00922; EC 2.7.1.153]
* PIK3CD (118020028): phosphatidylinositol 4,5-bisphosphate 3-kinase catalytic subunit delta isoform isoform X1 [K00922; EC 2.7.1.153]
* PIK3CA (118006556): phosphatidylinositol 4,5-bisphosphate 3-kinase catalytic subunit alpha isoform [K00922; EC 2.7.1.153]
* PIK3R1 (118016863): phosphatidylinositol 3-kinase regulatory subunit alpha isoform X1 [K02649]
* PIK3R3 (118019468): phosphatidylinositol 3-kinase regulatory subunit gamma [K02649]
* PIK3R2 (118006042): phosphatidylinositol 3-kinase regulatory subunit beta [K02649]
* AKT2 (118022658): RAC-beta serine/threonine-protein kinase isoform X1 [K04456; EC 2.7.11.1]
* AKT1 (118002024): RAC-alpha serine/threonine-protein kinase [K04456; EC 2.7.11.1]
* AKT3 (118014553): RAC-gamma serine/threonine-protein kinase isoform X1 [K04456; EC 2.7.11.1]
* GABBR2 (118017906): gamma-aminobutyric acid type B receptor subunit 2 [K04615]
* GABBR1 (117999714): gamma-aminobutyric acid type B receptor subunit 1 isoform X1 [K04615]
* GNAI3 (118019030): guanine nucleotide-binding protein G(i) subunit alpha [K04630]
* GNAI2 (118005775): guanine nucleotide-binding protein G(i) subunit alpha-2 [K04630]
* GNAI1 (118020679): guanine nucleotide-binding protein G(i) subunit alpha-1 [K04630]
* GNAO1 (118023770): guanine nucleotide-binding protein G(o) subunit alpha isoform X1 [K04534]
* KCNJ3 (118012436): G protein-activated inward rectifier potassium channel 1 [K04997]
* KCNJ6 (118000439): G protein-activated inward rectifier potassium channel 2 [K05000]
* KCNJ9 (118013780): G protein-activated inward rectifier potassium channel 3 [K05002]
* KCNJ5 (118013394): G protein-activated inward rectifier potassium channel 4 isoform X1 [K04999]
* POMC (118007404): pro-opiomelanocortin [K05228]
* OPRM1 (118001106): LOW QUALITY PROTEIN: mu-type opioid receptor [K04215]
* PRKCD (118005176): protein kinase C delta type isoform X1 [K06068; EC 2.7.11.13]
* GNAQ (118026266): guanine nucleotide-binding protein G(q) subunit alpha [K04634]
* PLCB3 (118015997): 1-phosphatidylinositol 4,5-bisphosphate phosphodiesterase beta-3 [K05858; EC 3.1.4.11]
* PLCB2 (118003092): 1-phosphatidylinositol 4,5-bisphosphate phosphodiesterase beta-2 isoform X1 [K05858; EC 3.1.4.11]
* PLCB4 (118011244): 1-phosphatidylinositol 4,5-bisphosphate phosphodiesterase beta-4 isoform X1 [K05858; EC 3.1.4.11]
* PLCB1 (118011247): 1-phosphatidylinositol 4,5-bisphosphate phosphodiesterase beta-1 isoform X1 [K05858; EC 3.1.4.11]
* ITPR1 (118005236): inositol 1,4,5-trisphosphate receptor type 1 isoform X1 [K04958]
* ITPR2 (118025560): inositol 1,4,5-trisphosphate receptor type 2 isoform X1 [K04959]
* ITPR3 (118001326): inositol 1,4,5-trisphosphate receptor type 3 isoform X1 [K04960]
* CALM2 (118008161): calmodulin-2 [K02183]
* 118016596: calmodulin-1-like [K02183]
* CALM1 (118002566): calmodulin-1 [K02183]
* CALML4 (118003137): LOW QUALITY PROTEIN: calmodulin-like protein 4 [K02183]
* 118012486: calmodulin-like [K02183]
* CALML6 (118019658): calmodulin-like protein 6 [K02183]
* CALM3 (117998176): calmodulin-3 [K02183]
* 118020691: calmodulin-1-like [K02183]
* CALML3 (118021620): calmodulin-like protein 3 [K02183]
* 118021903: calmodulin-like [K02183]
* NOS3 (118026800): nitric oxide synthase, endothelial isoform X1 [K13242; EC 1.14.13.39]
* GRM1 (118001000): metabotropic glutamate receptor 1 isoform X1 [K04603]

Compounds on the reference map, across all species:
Calcium cation; Diacylglycerol; Potassium cation; 4-Aminobutanoate; Nitric oxide; 3',5'-Cyclic AMP; Estradiol-17beta; D-myo-Inositol 1,4,5-trisphosphate

The pathway described above: Estrogen signaling pathway - Mirounga leonina (Southern elephant seal)
KEGG pathway mlx04915
Class: Organismal Systems > Endocrine system

Estrogens are steroid hormones that regulate a plethora of physiological processes in mammals, including reproduction, cardiovascular protection, bone integrity, cellular homeostasis, and behavior. Estrogen mediates its cellular actions through two signaling pathways classified as "nuclear-initiated steroid signaling" and "membrane-initiated steroid signaling". In the "nuclear" pathway, estrogen binds either ERalpha or ERbeta, which in turn translocates to the nucleus, binds DNA at ERE elements and activates the expression of ERE-dependent genes. In "membrane" pathway, Estrogen can exert its actions through a subpopulation of ER at the plasma membrane (mER) or novel G-protein coupled E2 receptors (GPER). Upon activation of these receptors various signaling pathways (i.e. Ca2+, cAMP, protein kinase cascades) are rapidly activated and ultimately influence downstream transcription factors.

Related pathways:
* MAPK signaling pathway; Calcium signaling pathway; PI3K-Akt signaling pathway; Vascular smooth muscle contraction; GABAergic synapse; Ovarian steroidogenesis
